Organism: Eragrostis curvula
Source: MapMan bin assignment (PLAZA 5.0)

Genes assigned to this bin (1):
- EJB05_32497

MapMan bin: Cell cycle organisation > DNA replication > elongation > DNA polymerase delta complex > component POLD3
Identifier: 13.2.3.2.3
Parent bin: Cell cycle organisation > DNA replication > elongation > DNA polymerase delta complex
